Phosphotransferase system (PTS) - Pseudocitrobacter corydidari
KEGG pathway psgc02060
Organism: Pseudocitrobacter corydidari (Prokaryotes > Bacteria > Enterobacteria > Pseudocitrobacter)
Derived from the reference map by orthology, which does not show that the pathway is active here.
Class: Environmental Information Processing > Membrane transport

Interactions and regulation (reference wiring, genes placed by orthology):
- ptsI activates ptsH/G163CM_41740 [ptsH] by phosphorylation.
- ptsH/G163CM_41740 [ptsH] activates the complex of crr + ptsG_1, nagE, the complex of malX_1/malX_2 + crr, bglF_1, the complex of bglF_2 + crr, the complex of treB + crr, the complex of murP + crr, the complex of licC_1 group (licC_1, licC_2, chbC_1, licC_3, licC_4, licC_5, chbC_2, gmuC, licC_6, licC_7, licC_8) + celA_1 group (celA_1, gmuB, chbB, celA_2) + licA/chbA_1/chbA_2, mtlA_2, mngA, the complex of manZ + manY + manX, the complex of sorM + sorA + sorB + sorF, the complex of gatB_1/gatB_2/G163CM_13970 [gatB] + gatC_1/gatC_2/gatC_3 + mtlA_1/gatA_1/gatA_2, the complex of ulaA_1/ulaA_2 + ulaC_1/ulaC_2 + ulaB/G163CM_32430 [ulaB] and ptsG_2 by phosphorylation.
- The complex of crr + ptsG_1 is linked to D-Glucose 6-phosphate (relation type not given).
- The complex of manZ + manY + manX is linked to D-Mannose 6-phosphate (relation type not given).
- ptsG_2 is linked to D-Glucose 6-phosphate (relation type not given).
- nagE is linked to N-Acetyl-D-glucosamine 6-phosphate (relation type not given).
- The complex of malX_1/malX_2 + crr is linked to Maltose 6'-phosphate/D-Glucose 6-phosphate (relation type not given).
- The complex of sorM + sorA + sorB + sorF is linked to Sorbose 1-phosphate (relation type not given).
- bglF_1 is linked to Arbutin 6-phosphate/Salicin 6-phosphate (relation type not given).
- The complex of bglF_2 + crr is linked to Arbutin 6-phosphate/Salicin 6-phosphate/6-Phospho-beta-D-glucosyl-(1,4)-D-glucose (relation type not given).
- The complex of murP + crr is linked to N-Acetylmuramic acid 6-phosphate (relation type not given).
- The complex of treB + crr is linked to alpha,alpha'-Trehalose 6-phosphate (relation type not given).
- The complex of gatB_1/gatB_2/G163CM_13970 [gatB] + gatC_1/gatC_2/gatC_3 + mtlA_1/gatA_1/gatA_2 is linked to Galactitol 1-phosphate (relation type not given).
- mngA is linked to 2-O-(6-Phospho-alpha-mannosyl)-D-glycerate (relation type not given).
- mtlA_2 is linked to D-Mannitol 1-phosphate (relation type not given).
- The complex of ulaA_1/ulaA_2 + ulaC_1/ulaC_2 + ulaB/G163CM_32430 [ulaB] is linked to L-Ascorbate 6-phosphate (relation type not given).
- The complex of licC_1 group + celA_1 group + licA/chbA_1/chbA_2 is linked to N,N'-Diacetylchitobiose 6'-phosphate/6-Phospho-beta-D-glucosyl-(1,4)-D-glucose (relation type not given).
- ptsI activates fruB/ptsH/G163CM_41740 [ptsH] by phosphorylation.
- fruB/ptsH/G163CM_41740 [ptsH] activates fruA_1/fruA_2 by phosphorylation.
- D-Glucose is linked to the complex of crr + ptsG_1 (relation type not given).
- D-Mannose is linked to the complex of manZ + manY + manX (relation type not given).
- lacC_1 is linked to beta-D-Fructose 1,6-bisphosphate (relation type not given).
- N-Acetyl-D-glucosamine is linked to nagE (relation type not given).
- Maltose/D-Glucose is linked to the complex of malX_1/malX_2 + crr (relation type not given).
- D-Glucose/D-Glucoside is linked to ptsG_2 (relation type not given).
- Sorbose is linked to the complex of sorM + sorA + sorB + sorF (relation type not given).
- ptsP activates ptsO by phosphorylation.
- ptsO activates ptsN by phosphorylation.
- Arbutin/Salicin is linked to bglF_1 (relation type not given).
- Arbutin/Salicin/Cellobiose is linked to the complex of bglF_2 + crr (relation type not given).
- Nitrogen is linked to ptsN (relation type not given).
- alpha,alpha-Trehalose is linked to the complex of treB + crr (relation type not given).
- N-Acetylmuramate is linked to the complex of murP + crr (relation type not given).
- Galactitol is linked to the complex of gatB_1/gatB_2/G163CM_13970 [gatB] + gatC_1/gatC_2/gatC_3 + mtlA_1/gatA_1/gatA_2 (relation type not given).
- Mannitol is linked to mtlA_2 (relation type not given).
- 2-O-(alpha-D-Mannosyl)-D-glycerate is linked to mngA (relation type not given).
- Ascorbate is linked to the complex of ulaA_1/ulaA_2 + ulaC_1/ulaC_2 + ulaB/G163CM_32430 [ulaB] (relation type not given).
- Cellobiose/Chitobiose is linked to the complex of licC_1 group + celA_1 group + licA/chbA_1/chbA_2 (relation type not given).

Genes:
- lacC_1 (G163CM_04460): Tagatose-6-phosphate kinase [K00882; EC 2.7.1.56]
- malP_1 (G163CM_35330): PTS system maltose-specific EIICB component [K02750; EC 2.7.1.208, 2.7.1.-]
- malP_2 (G163CM_36630): PTS system maltose-specific EIICB component [K02750; EC 2.7.1.208, 2.7.1.-]
- bglF_2 (G163CM_46320): PTS system beta-glucoside-specific EIIBCA component [K02753; EC 2.7.1.-]
- bglF_1 (G163CM_20230): PTS system beta-glucoside-specific EIIBCA component [K02757; EC 2.7.1.-]
- licA (G163CM_15020): Lichenan-specific phosphotransferase enzyme IIA component [K02759; EC 2.7.1.196, 2.7.1.205]
- chbA_1 (G163CM_15100): PTS system N,N'-diacetylchitobiose-specific EIIA component [K02759; EC 2.7.1.196, 2.7.1.205]
- chbA_2 (G163CM_33370): PTS system N,N'-diacetylchitobiose-specific EIIA component [K02759; EC 2.7.1.196, 2.7.1.205]
- celA_1 (G163CM_05170): PTS system cellobiose-specific EIIB component [K02760; EC 2.7.1.196, 2.7.1.205]
- gmuB (G163CM_15030): PTS system oligo-beta-mannoside-specific EIIB component [K02760; EC 2.7.1.196, 2.7.1.205]
- chbB (G163CM_15120): PTS system N,N'-diacetylchitobiose-specific EIIB component [K02760; EC 2.7.1.196, 2.7.1.205]
- celA_2 (G163CM_33360): PTS system cellobiose-specific EIIB component [K02760; EC 2.7.1.196, 2.7.1.205]
- licC_1 (G163CM_01720): Lichenan permease IIC component [K02761]
- licC_2 (G163CM_02480): Lichenan permease IIC component [K02761]
- chbC_1 (G163CM_03210): PTS system N,N'-diacetylchitobiose-specific EIIC component [K02761]
- licC_3 (G163CM_05160): Lichenan permease IIC component [K02761]
- licC_4 (G163CM_05180): Lichenan permease IIC component [K02761]
- licC_5 (G163CM_15040): Lichenan permease IIC component [K02761]
- chbC_2 (G163CM_15110): PTS system N,N'-diacetylchitobiose-specific EIIC component [K02761]
- gmuC (G163CM_16100): PTS system oligo-beta-mannoside-specific EIIC component [K02761]
- licC_6 (G163CM_24340): Lichenan permease IIC component [K02761]
- licC_7 (G163CM_29560): Lichenan permease IIC component [K02761]
- licC_8 (G163CM_36400): Lichenan permease IIC component [K02761]
- fruA_1 (G163CM_04470): PTS system fructose-specific EIIB'BC component [K02770; EC 2.7.1.202]
- fruA_2 (G163CM_41750): PTS system fructose-specific EIIABC component [K02770; EC 2.7.1.202]
- mtlA_1 (G163CM_13980): PTS system mannitol-specific EIICBA component [K02773; EC 2.7.1.200]
- gatA_1 (G163CM_25780): PTS system galactitol-specific EIIA component [K02773; EC 2.7.1.200]
- gatA_2 (G163CM_41720): PTS system galactitol-specific EIIA component [K02773; EC 2.7.1.200]
- G163CM_13970: hypothetical protein [K02774; EC 2.7.1.200]
- gatB_1 (G163CM_25790): PTS system galactitol-specific EIIB component [K02774; EC 2.7.1.200]
- gatB_2 (G163CM_41710): PTS system galactitol-specific EIIB component [K02774; EC 2.7.1.200]
- gatC_1 (G163CM_13960): PTS system galactitol-specific EIIC component [K02775]
- gatC_2 (G163CM_25800): PTS system galactitol-specific EIIC component [K02775]
- gatC_3 (G163CM_41700): PTS system galactitol-specific EIIC component [K02775]
- crr (G163CM_02140): PTS system glucose-specific EIIA component [K02777; EC 2.7.1.-]
- ptsG_1 (G163CM_16200): PTS system glucose-specific EIICB component [K02779; EC 2.7.1.199]
- ptsH (G163CM_02160): Phosphocarrier protein HPr [K02784]
- G163CM_41740: hypothetical protein [K02784]
- malX_1 (G163CM_02420): PTS system maltose-specific EIICB component [K02791; EC 2.7.1.199, 2.7.1.208]
- malX_2 (G163CM_10850): PTS system maltose-specific EIICB component [K02791; EC 2.7.1.199, 2.7.1.208]
- manX (G163CM_08530): PTS system mannose-specific EIIAB component [K02794; EC 2.7.1.191]
- manY (G163CM_08520): PTS system mannose-specific EIIC component [K02795]
- manZ (G163CM_08510): PTS system mannose-specific EIID component [K02796]
- mtlA_2 (G163CM_37340): PTS system mannitol-specific EIICBA component [K02800; EC 2.7.1.197]
- nagE (G163CM_21650): PTS system N-acetylglucosamine-specific EIICBA component [K02804; EC 2.7.1.193]
- ptsN (G163CM_41110): Nitrogen regulatory protein [K02806; EC 2.7.1.-]
- sorF (G163CM_32910): PTS system sorbose-specific EIIA component [K02812; EC 2.7.1.206]
- sorB (G163CM_32920): PTS system sorbose-specific EIIB component [K02813; EC 2.7.1.206]
- sorA (G163CM_32930): PTS system sorbose-specific EIIC component [K02814]
- sorM (G163CM_32940): PTS system sorbose-specific EIID component [K02815]
- treB (G163CM_30460): PTS system trehalose-specific EIIBC component [K02819; EC 2.7.1.201]
- ulaC_1 (G163CM_31060): Ascorbate-specific PTS system EIIA component [K02821; EC 2.7.1.194]
- ulaC_2 (G163CM_32420): Ascorbate-specific PTS system EIIA component [K02821; EC 2.7.1.194]
- ulaB (G163CM_31070): Ascorbate-specific PTS system EIIB component [K02822; EC 2.7.1.194]
- G163CM_32430: hypothetical protein [K02822; EC 2.7.1.194]
- ulaA_1 (G163CM_31080): Ascorbate-specific PTS system EIIC component [K03475]
- ulaA_2 (G163CM_32440): Ascorbate-specific PTS system EIIC component [K03475]
- ptsI (G163CM_02150): Phosphoenolpyruvate-protein phosphotransferase [K08483; EC 2.7.3.9]
- ptsP (G163CM_45180): Phosphoenolpyruvate-dependent phosphotransferase system [K08484; EC 2.7.3.9]
- ptsO (G163CM_41090): Phosphocarrier protein NPr [K08485]
- fruB (G163CM_04450): Multiphosphoryl transfer protein [K11183; EC 2.7.1.202]
- murP (G163CM_35110): PTS system N-acetylmuramic acid-specific EIIBC component [K11192; EC 2.7.1.192]
- mngA (G163CM_21180): PTS system 2-O-alpha-mannosyl-D-glycerate-specific EIIABC component [K11200; EC 2.7.1.195]
- ptsG_2 (G163CM_23160): PTS system glucose-specific EIICBA component [K20118; EC 2.7.1.199]
